Organism: Nitratifractor salsuginis DSM 16511. Proteins placed by automatic annotation (unreviewed entries).

Sub-pathway: dimethylallyl diphosphate from (2E)-4-hydroxy-3-methylbutenyl diphosphate
Step 1 of 1: 4-hydroxy-3-methylbut-2-enyl diphosphate reductase (EC 1.17.7.4). Genes: ispH (Nitsa_0330, E6WZU3)
  dimethylallyl diphosphate + 2 oxidized [2Fe-2S]-[ferredoxin] + H2O = (2E)-4-hydroxy-3-methylbut-2-enyl diphosphate + 2 reduced [2Fe-2S]-[ferredoxin] + 2 H(+) [RHEA:24825]
  isopentenyl diphosphate + 2 oxidized [2Fe-2S]-[ferredoxin] + H2O = (2E)-4-hydroxy-3-methylbut-2-enyl diphosphate + 2 reduced [2Fe-2S]-[ferredoxin] + 2 H(+) [RHEA:24488]

Pathway: dimethylallyl diphosphate biosynthesis (isoprenoid biosynthesis) in Nitratifractor salsuginis DSM 16511.
